Clusters of the STRING functional association network
Organism: Laodelphax striatellus

C-terminal protein lipidation, and Autophagy protein 16 (ATG16): A0A482WJ51 (Autophagy protein 5); A0A482WMD9 (ATG7_N domain-containing protein); A0A482WV41 (Ubiquitin-like protein ATG12); A0A482WXV5 (WD_REPEATS_REGION domain-containing protein); A0A482X3J4 (Autophagy-related protein 3)
Mixed, incl. Protein ufmylation, and Peptidase family C78: A0A482WJ90 (Uncharacterized protein); A0A482WNL6 (Uncharacterized protein); A0A482WXA5 (Uncharacterized protein); A0A482X5U6 (Uncharacterized protein); A0A482X7B0 (ThiF domain-containing protein); A0A482XD47 (Ubiquitin-fold modifier-conjugating enzyme 1); A0A482XM56 (Uncharacterized protein)
ESCRT complex, and Flotillin family: A0A482WFG4 (PHD-type domain-containing protein); A0A482WGA3 (VPS37 C-terminal domain-containing protein); A0A482WGW4 (PHB domain-containing protein); A0A482WHG6 (Uncharacterized protein); A0A482WIQ9 (Uncharacterized protein); A0A482WJ39 (Uncharacterized protein); A0A482WJE8 (VPS37 C-terminal domain-containing protein); A0A482WJH1 (Ubiquitin carboxyl-terminal hydrolase); A0A482WKD6 (BRO1 domain-containing protein); A0A482WLB6 (Uncharacterized protein); A0A482WLD6 (Uncharacterized protein); A0A482WMT1 (Hepatocyte growth factor-regulated tyrosine kinase substrate); A0A482WN61 (Protein kinase domain-containing protein); A0A482WNT8 (Ubiquitin carboxyl-terminal hydrolase); A0A482WQW5 (ATPase_AAA_core domain-containing protein); A0A482WR12 (Uncharacterized protein); A0A482WSD0 (VPS37 C-terminal domain-containing protein); A0A482WV01 (Vacuolar-sorting protein SNF8); A0A482WV21 (Uncharacterized protein); A0A482WWI0 (Uncharacterized protein); A0A482WX00 (Uncharacterized protein); A0A482WX51 (Ubiquitin carboxyl-terminal hydrolase); A0A482WXX3 (VPS28 N-terminal domain-containing protein); A0A482WYA1 (Uncharacterized protein); A0A482X132 (VPS37 C-terminal domain-containing protein); A0A482X153 (Fibronectin type-III domain-containing protein); A0A482X3C0 (Uncharacterized protein); A0A482X3F6 (Uncharacterized protein); A0A482X3X0 (PHD-type domain-containing protein); A0A482X3Z8 (Uncharacterized protein); A0A482X4J7 (Uncharacterized protein); A0A482X6V2 (Uncharacterized protein); A0A482X787 (UMA domain-containing protein); A0A482X898 (Uncharacterized protein); A0A482X9Q2 (Uncharacterized protein); A0A482X9W5 (Uncharacterized protein); A0A482XBY2 (Uncharacterized protein); A0A482XE33 (Vacuolar protein sorting-associated protein 28 homolog); A0A482XF78 (Uncharacterized protein); A0A482XGF7 (Uncharacterized protein); A0A482XJ96 (PHB domain-containing protein); A0A482XJL7 (Uncharacterized protein); A0A482XK70 (POU-specific domain-containing protein); A0A482XKB4 (Uncharacterized protein); A0A482XKV7 (LisH domain-containing protein); A0A482XKW4 (GLUE N-terminal domain-containing protein); A0A482XLT8 (BRO1 domain-containing protein); A0A482XMR5 (RING-type domain-containing protein); A0A482XNN6 (Uncharacterized protein); A0A482XP14 (Uncharacterized protein); A0A482XPC3 (PHB domain-containing protein); A0A482XPD1 (Uncharacterized protein); A0A482XQH8 (Uncharacterized protein); A0A482XQK4 (Uncharacterized protein); A0A482XRX0 (PHB domain-containing protein); A0A482XS22 (Uncharacterized protein); A0A482XVT8 (Uncharacterized protein)
ESCRT complex, and BRO1 domain: A0A482WFG4 (PHD-type domain-containing protein); A0A482WGA3 (VPS37 C-terminal domain-containing protein); A0A482WHG6 (Uncharacterized protein); A0A482WIQ9 (Uncharacterized protein); A0A482WJ39 (Uncharacterized protein); A0A482WJE8 (VPS37 C-terminal domain-containing protein); A0A482WJH1 (Ubiquitin carboxyl-terminal hydrolase); A0A482WKD6 (BRO1 domain-containing protein); A0A482WLB6 (Uncharacterized protein); A0A482WLD6 (Uncharacterized protein); A0A482WMT1 (Hepatocyte growth factor-regulated tyrosine kinase substrate); A0A482WNT8 (Ubiquitin carboxyl-terminal hydrolase); A0A482WQW5 (ATPase_AAA_core domain-containing protein); A0A482WR12 (Uncharacterized protein); A0A482WSD0 (VPS37 C-terminal domain-containing protein); A0A482WV01 (Vacuolar-sorting protein SNF8); A0A482WV21 (Uncharacterized protein); A0A482WWI0 (Uncharacterized protein); A0A482WX00 (Uncharacterized protein); A0A482WX51 (Ubiquitin carboxyl-terminal hydrolase); A0A482WXX3 (VPS28 N-terminal domain-containing protein); A0A482WYA1 (Uncharacterized protein); A0A482X132 (VPS37 C-terminal domain-containing protein); A0A482X153 (Fibronectin type-III domain-containing protein); A0A482X3C0 (Uncharacterized protein); A0A482X3F6 (Uncharacterized protein); A0A482X3X0 (PHD-type domain-containing protein); A0A482X3Z8 (Uncharacterized protein); A0A482X4J7 (Uncharacterized protein); A0A482X6V2 (Uncharacterized protein); A0A482X898 (Uncharacterized protein); A0A482X9Q2 (Uncharacterized protein); A0A482X9W5 (Uncharacterized protein); A0A482XBY2 (Uncharacterized protein); A0A482XE33 (Vacuolar protein sorting-associated protein 28 homolog); A0A482XF78 (Uncharacterized protein); A0A482XGF7 (Uncharacterized protein); A0A482XK70 (POU-specific domain-containing protein); A0A482XKB4 (Uncharacterized protein); A0A482XKV7 (LisH domain-containing protein); A0A482XKW4 (GLUE N-terminal domain-containing protein); A0A482XLT8 (BRO1 domain-containing protein); A0A482XMR5 (RING-type domain-containing protein); A0A482XNN6 (Uncharacterized protein); A0A482XP14 (Uncharacterized protein); A0A482XPD1 (Uncharacterized protein); A0A482XQH8 (Uncharacterized protein); A0A482XQK4 (Uncharacterized protein); A0A482XS22 (Uncharacterized protein); A0A482XVT8 (Uncharacterized protein)
ESCRT complex: A0A482WFG4 (PHD-type domain-containing protein); A0A482WGA3 (VPS37 C-terminal domain-containing protein); A0A482WHG6 (Uncharacterized protein); A0A482WJ39 (Uncharacterized protein); A0A482WJE8 (VPS37 C-terminal domain-containing protein); A0A482WKD6 (BRO1 domain-containing protein); A0A482WLB6 (Uncharacterized protein); A0A482WLD6 (Uncharacterized protein); A0A482WQW5 (ATPase_AAA_core domain-containing protein); A0A482WR12 (Uncharacterized protein); A0A482WSD0 (VPS37 C-terminal domain-containing protein); A0A482WV01 (Vacuolar-sorting protein SNF8); A0A482WV21 (Uncharacterized protein); A0A482WWI0 (Uncharacterized protein); A0A482WXX3 (VPS28 N-terminal domain-containing protein); A0A482X132 (VPS37 C-terminal domain-containing protein); A0A482X3C0 (Uncharacterized protein); A0A482X3F6 (Uncharacterized protein); A0A482X3X0 (PHD-type domain-containing protein); A0A482X3Z8 (Uncharacterized protein); A0A482X4J7 (Uncharacterized protein); A0A482X6V2 (Uncharacterized protein); A0A482X898 (Uncharacterized protein); A0A482XBY2 (Uncharacterized protein); A0A482XE33 (Vacuolar protein sorting-associated protein 28 homolog); A0A482XF78 (Uncharacterized protein); A0A482XGF7 (Uncharacterized protein); A0A482XK70 (POU-specific domain-containing protein); A0A482XKV7 (LisH domain-containing protein); A0A482XKW4 (GLUE N-terminal domain-containing protein); A0A482XLT8 (BRO1 domain-containing protein); A0A482XNN6 (Uncharacterized protein); A0A482XP14 (Uncharacterized protein); A0A482XPD1 (Uncharacterized protein); A0A482XQK4 (Uncharacterized protein); A0A482XS22 (Uncharacterized protein); A0A482XVT8 (Uncharacterized protein)
ESCRT III complex, and ESCRT IV complex: A0A482WFG4 (PHD-type domain-containing protein); A0A482WHG6 (Uncharacterized protein); A0A482WJ39 (Uncharacterized protein); A0A482WKD6 (BRO1 domain-containing protein); A0A482WLB6 (Uncharacterized protein); A0A482WQW5 (ATPase_AAA_core domain-containing protein); A0A482WWI0 (Uncharacterized protein); A0A482X3C0 (Uncharacterized protein); A0A482X3F6 (Uncharacterized protein); A0A482X3X0 (PHD-type domain-containing protein); A0A482X3Z8 (Uncharacterized protein); A0A482X6V2 (Uncharacterized protein); A0A482X898 (Uncharacterized protein); A0A482XBY2 (Uncharacterized protein); A0A482XGF7 (Uncharacterized protein); A0A482XK70 (POU-specific domain-containing protein); A0A482XKV7 (LisH domain-containing protein); A0A482XLT8 (BRO1 domain-containing protein); A0A482XNN6 (Uncharacterized protein); A0A482XPD1 (Uncharacterized protein); A0A482XQK4 (Uncharacterized protein); A0A482XS22 (Uncharacterized protein); A0A482XVT8 (Uncharacterized protein)
Snf7, and ESCRT IV complex: A0A482WFG4 (PHD-type domain-containing protein); A0A482WHG6 (Uncharacterized protein); A0A482WJ39 (Uncharacterized protein); A0A482WQW5 (ATPase_AAA_core domain-containing protein); A0A482WWI0 (Uncharacterized protein); A0A482X3C0 (Uncharacterized protein); A0A482X3Z8 (Uncharacterized protein); A0A482X6V2 (Uncharacterized protein); A0A482X898 (Uncharacterized protein); A0A482XBY2 (Uncharacterized protein); A0A482XGF7 (Uncharacterized protein); A0A482XKV7 (LisH domain-containing protein); A0A482XNN6 (Uncharacterized protein); A0A482XQK4 (Uncharacterized protein); A0A482XS22 (Uncharacterized protein)
Snf7, and ESCRT IV complex: A0A482WHG6 (Uncharacterized protein); A0A482WQW5 (ATPase_AAA_core domain-containing protein); A0A482X3C0 (Uncharacterized protein); A0A482X3Z8 (Uncharacterized protein); A0A482X898 (Uncharacterized protein); A0A482XBY2 (Uncharacterized protein); A0A482XGF7 (Uncharacterized protein); A0A482XNN6 (Uncharacterized protein); A0A482XQK4 (Uncharacterized protein); A0A482XS22 (Uncharacterized protein)
Snf7: A0A482WHG6 (Uncharacterized protein); A0A482X898 (Uncharacterized protein); A0A482XBY2 (Uncharacterized protein); A0A482XQK4 (Uncharacterized protein); A0A482XS22 (Uncharacterized protein)
Mixed, incl. Phototransduction - fly, and Calcineurin activates NFAT: A0A482WFI1 (F-box domain-containing protein); A0A482WGG5 (Arrestin_C domain-containing protein); A0A482WPQ8 (Uncharacterized protein); A0A482WTT3 (Uncharacterized protein); A0A482WXF1 (Uncharacterized protein); A0A482WYS4 (Uncharacterized protein); A0A482WZL9 (Peptidylprolyl isomerase); A0A482X096 (Uncharacterized protein); A0A482X0Z9 (Sodium/hydrogen exchanger); A0A482X176 (Na_H_Exchanger domain-containing protein); A0A482X2B8 (Uncharacterized protein); A0A482X534 (Uncharacterized protein); A0A482X586 (Uncharacterized protein); A0A482X607 (Uncharacterized protein); A0A482X631 (Uncharacterized protein); A0A482X7F1 (Uncharacterized protein); A0A482X9E3 (Peptidylprolyl isomerase); A0A482XC36 (Uncharacterized protein); A0A482XFG4 (Protein kinase domain-containing protein); A0A482XFN9 (Uncharacterized protein); A0A482XH14 (HMMR_C domain-containing protein); A0A482XHY3 (Serine/threonine-protein phosphatase); A0A482XI09 (Uncharacterized protein); A0A482XM12 (Uncharacterized protein); A0A482XML8 (F-box domain-containing protein); A0A482XMM1 (Uncharacterized protein); A0A482XNI1 (Protein kinase domain-containing protein); A0A482XQY3 (Uncharacterized protein); A0A482XT79 (Uncharacterized protein); A0A482XTB1 (Protein kinase domain-containing protein)
Mixed, incl. Phototransduction - fly, and Calcineurin activates NFAT: A0A482WFI1 (F-box domain-containing protein); A0A482WGG5 (Arrestin_C domain-containing protein); A0A482WPQ8 (Uncharacterized protein); A0A482WTT3 (Uncharacterized protein); A0A482WXF1 (Uncharacterized protein); A0A482WYS4 (Uncharacterized protein); A0A482WZL9 (Peptidylprolyl isomerase); A0A482X096 (Uncharacterized protein); A0A482X2B8 (Uncharacterized protein); A0A482X534 (Uncharacterized protein); A0A482X586 (Uncharacterized protein); A0A482X607 (Uncharacterized protein); A0A482X631 (Uncharacterized protein); A0A482X7F1 (Uncharacterized protein); A0A482X9E3 (Peptidylprolyl isomerase); A0A482XFG4 (Protein kinase domain-containing protein); A0A482XFN9 (Uncharacterized protein); A0A482XHY3 (Serine/threonine-protein phosphatase); A0A482XI09 (Uncharacterized protein); A0A482XML8 (F-box domain-containing protein); A0A482XMM1 (Uncharacterized protein); A0A482XNI1 (Protein kinase domain-containing protein); A0A482XQY3 (Uncharacterized protein); A0A482XT79 (Uncharacterized protein); A0A482XTB1 (Protein kinase domain-containing protein)
ALIX V-shaped domain, and Magnesium-dependent phosphatase-1, eukaryotic/archaeal-type: A0A482WKD6 (BRO1 domain-containing protein); A0A482WLB6 (Uncharacterized protein); A0A482XK70 (POU-specific domain-containing protein); A0A482XLT8 (BRO1 domain-containing protein); A0A482XVT8 (Uncharacterized protein)
ESCRT I complex, and ESCRT II complex: A0A482WJE8 (VPS37 C-terminal domain-containing protein); A0A482WSD0 (VPS37 C-terminal domain-containing protein); A0A482WV01 (Vacuolar-sorting protein SNF8); A0A482WV21 (Uncharacterized protein); A0A482WXX3 (VPS28 N-terminal domain-containing protein); A0A482X4J7 (Uncharacterized protein); A0A482XE33 (Vacuolar protein sorting-associated protein 28 homolog); A0A482XF78 (Uncharacterized protein); A0A482XKW4 (GLUE N-terminal domain-containing protein); A0A482XP14 (Uncharacterized protein)
ESCRT II complex, and Endosome: A0A482WV01 (Vacuolar-sorting protein SNF8); A0A482X4J7 (Uncharacterized protein); A0A482XE33 (Vacuolar protein sorting-associated protein 28 homolog); A0A482XF78 (Uncharacterized protein); A0A482XKW4 (GLUE N-terminal domain-containing protein)
Mixed, incl. Calcineurin activates NFAT, and Unconventional myosin complex: A0A482WGG5 (Arrestin_C domain-containing protein); A0A482WPQ8 (Uncharacterized protein); A0A482WTT3 (Uncharacterized protein); A0A482WXF1 (Uncharacterized protein); A0A482WZL9 (Peptidylprolyl isomerase); A0A482X2B8 (Uncharacterized protein); A0A482X534 (Uncharacterized protein); A0A482X586 (Uncharacterized protein); A0A482X607 (Uncharacterized protein); A0A482X631 (Uncharacterized protein); A0A482X7F1 (Uncharacterized protein); A0A482X9E3 (Peptidylprolyl isomerase); A0A482XFG4 (Protein kinase domain-containing protein); A0A482XFN9 (Uncharacterized protein); A0A482XHY3 (Serine/threonine-protein phosphatase); A0A482XI09 (Uncharacterized protein); A0A482XMM1 (Uncharacterized protein); A0A482XQY3 (Uncharacterized protein); A0A482XT79 (Uncharacterized protein); A0A482XTB1 (Protein kinase domain-containing protein)
ESCRT I complex: A0A482WJE8 (VPS37 C-terminal domain-containing protein); A0A482WSD0 (VPS37 C-terminal domain-containing protein); A0A482WV21 (Uncharacterized protein); A0A482WXX3 (VPS28 N-terminal domain-containing protein); A0A482XP14 (Uncharacterized protein)
Mixed, incl. Unconventional myosin complex, and Ryanodine-sensitive calcium-release channel activity: A0A482WGG5 (Arrestin_C domain-containing protein); A0A482WTT3 (Uncharacterized protein); A0A482WZL9 (Peptidylprolyl isomerase); A0A482X534 (Uncharacterized protein); A0A482X586 (Uncharacterized protein); A0A482X607 (Uncharacterized protein); A0A482X631 (Uncharacterized protein); A0A482X7F1 (Uncharacterized protein); A0A482XFG4 (Protein kinase domain-containing protein); A0A482XI09 (Uncharacterized protein); A0A482XMM1 (Uncharacterized protein); A0A482XQY3 (Uncharacterized protein); A0A482XT79 (Uncharacterized protein); A0A482XTB1 (Protein kinase domain-containing protein)
Domain present in VPS-27, Hrs and STAM, and Omegasome membrane: A0A482WJH1 (Ubiquitin carboxyl-terminal hydrolase); A0A482WMT1 (Hepatocyte growth factor-regulated tyrosine kinase substrate); A0A482WX51 (Ubiquitin carboxyl-terminal hydrolase); A0A482WYA1 (Uncharacterized protein); A0A482XQH8 (Uncharacterized protein)
Mixed, incl. Ryanodine-sensitive calcium-release channel activity, and Myosin VI complex: A0A482WZL9 (Peptidylprolyl isomerase); A0A482X586 (Uncharacterized protein); A0A482X607 (Uncharacterized protein); A0A482XFG4 (Protein kinase domain-containing protein); A0A482XMM1 (Uncharacterized protein); A0A482XQY3 (Uncharacterized protein); A0A482XTB1 (Protein kinase domain-containing protein)
Flotillin family: A0A482WGW4 (PHB domain-containing protein); A0A482WN61 (Protein kinase domain-containing protein); A0A482XJ96 (PHB domain-containing protein); A0A482XPC3 (PHB domain-containing protein); A0A482XRX0 (PHB domain-containing protein)
Mixed, incl. Regulation of sprouting of injured axon, and Spatacsin: A0A482WHN7 (MIT domain-containing protein); A0A482WL29 (Spastin); A0A482WMZ2 (FYVE-type domain-containing protein); A0A482WPP8 (Uncharacterized protein); A0A482WQB8 (Uncharacterized protein); A0A482WQF4 (Uncharacterized protein); A0A482WR17 (Uncharacterized protein); A0A482WYY7 (Uncharacterized protein); A0A482WZQ2 (Uncharacterized protein); A0A482X9G7 (Uncharacterized protein); A0A482XBS7 (Uncharacterized protein); A0A482XC01 (Uncharacterized protein); A0A482XEV7 (Uncharacterized protein); A0A482XGW7 (AB hydrolase-1 domain-containing protein); A0A482XPM4 (GB1/RHD3-type G domain-containing protein)
Regulation of sprouting of injured axon, and TB2/DP1, HVA22 family: A0A482WHN7 (MIT domain-containing protein); A0A482WL29 (Spastin); A0A482WYY7 (Uncharacterized protein); A0A482XEV7 (Uncharacterized protein); A0A482XPM4 (GB1/RHD3-type G domain-containing protein)
Spatacsin, and Immune response-regulating cell surface receptor signaling pathway: A0A482WMZ2 (FYVE-type domain-containing protein); A0A482WPP8 (Uncharacterized protein); A0A482XBS7 (Uncharacterized protein); A0A482XC01 (Uncharacterized protein); A0A482XGW7 (AB hydrolase-1 domain-containing protein)
Mixed, incl. Class C/3 (Metabotropic glutamate/pheromone receptors), and Basic-leucine zipper domain superfamily: A0A482WEP3 (BZIP domain-containing protein); A0A482WIN1 (Uncharacterized protein); A0A482WJU9 (BZIP domain-containing protein); A0A482WK64 (Uncharacterized protein); A0A482WLJ9 (Uncharacterized protein); A0A482WM06 (G_PROTEIN_RECEP_F3_4 domain-containing protein); A0A482WM55 (BZIP domain-containing protein); A0A482WPD6 (Uncharacterized protein); A0A482WQP0 (Uncharacterized protein); A0A482WRS6 (Protein kinase domain-containing protein); A0A482WT84 (PP1c_bdg domain-containing protein); A0A482WU34 (Protein kinase domain-containing protein); A0A482WUS9 (BZIP domain-containing protein); A0A482WWV1 (BZIP domain-containing protein); A0A482WWY7 (Non-specific serine/threonine protein kinase); A0A482WYA0 (Protein kinase domain-containing protein); A0A482WZN5 (ANF_receptor domain-containing protein); A0A482WZT0 (Uncharacterized protein); A0A482X2D6 (Peptidase_M50 domain-containing protein); A0A482X2Z5 (Protein kinase domain-containing protein); A0A482X421 (G_PROTEIN_RECEP_F3_4 domain-containing protein); A0A482X4E6 (BZIP domain-containing protein); A0A482X6Y4 (Uncharacterized protein); A0A482X7D2 (Uncharacterized protein); A0A482XB46 (Uncharacterized protein); A0A482XC13 (Protein kinase domain-containing protein); A0A482XCH9 (G_PROTEIN_RECEP_F3_4 domain-containing protein); A0A482XEG9 (Mab-21 domain-containing protein); A0A482XF56 (BZIP domain-containing protein); A0A482XFY2 (G_PROTEIN_RECEP_F3_4 domain-containing protein); A0A482XG91 (Uncharacterized protein); A0A482XHW8 (Uncharacterized protein); A0A482XIA9 (WH1 domain-containing protein); A0A482XIC0 (Uncharacterized protein); A0A482XJ22 (Uncharacterized protein); A0A482XJ26 (BZIP domain-containing protein); A0A482XJV7 (Uncharacterized protein); A0A482XJY7 (ANF_receptor domain-containing protein); A0A482XKH9 (ANF_receptor domain-containing protein); A0A482XN10 (Protein kinase domain-containing protein); A0A482XQQ5 (Uncharacterized protein); A0A482XR55 (G_PROTEIN_RECEP_F3_4 domain-containing protein); A0A482XRK2 (Uncharacterized protein); A0A482XU66 (Uncharacterized protein); A0A482XU76 (Uncharacterized protein)
Mixed, incl. Basic-leucine zipper domain superfamily, and Anchored component of the cytoplasmic side of the plasma membrane: A0A482WEP3 (BZIP domain-containing protein); A0A482WIN1 (Uncharacterized protein); A0A482WJU9 (BZIP domain-containing protein); A0A482WM55 (BZIP domain-containing protein); A0A482WPD6 (Uncharacterized protein); A0A482WQP0 (Uncharacterized protein); A0A482WRS6 (Protein kinase domain-containing protein); A0A482WU34 (Protein kinase domain-containing protein); A0A482WUS9 (BZIP domain-containing protein); A0A482WWV1 (BZIP domain-containing protein); A0A482WWY7 (Non-specific serine/threonine protein kinase); A0A482WYA0 (Protein kinase domain-containing protein); A0A482X2D6 (Peptidase_M50 domain-containing protein); A0A482X2Z5 (Protein kinase domain-containing protein); A0A482X4E6 (BZIP domain-containing protein); A0A482XC13 (Protein kinase domain-containing protein); A0A482XF56 (BZIP domain-containing protein); A0A482XHW8 (Uncharacterized protein); A0A482XIC0 (Uncharacterized protein); A0A482XJ26 (BZIP domain-containing protein); A0A482XJV7 (Uncharacterized protein); A0A482XN10 (Protein kinase domain-containing protein); A0A482XQQ5 (Uncharacterized protein); A0A482XRK2 (Uncharacterized protein); A0A482XU66 (Uncharacterized protein)
Basic-leucine zipper domain superfamily, and CREB phosphorylation: A0A482WEP3 (BZIP domain-containing protein); A0A482WJU9 (BZIP domain-containing protein); A0A482WM55 (BZIP domain-containing protein); A0A482WUS9 (BZIP domain-containing protein); A0A482WWV1 (BZIP domain-containing protein); A0A482WWY7 (Non-specific serine/threonine protein kinase); A0A482X2D6 (Peptidase_M50 domain-containing protein); A0A482X4E6 (BZIP domain-containing protein); A0A482XF56 (BZIP domain-containing protein); A0A482XIC0 (Uncharacterized protein); A0A482XJ26 (BZIP domain-containing protein); A0A482XJV7 (Uncharacterized protein); A0A482XQQ5 (Uncharacterized protein); A0A482XRK2 (Uncharacterized protein)
Triglyceride mobilization, and Basic-leucine zipper domain superfamily: A0A482WEP3 (BZIP domain-containing protein); A0A482WM55 (BZIP domain-containing protein); A0A482WWV1 (BZIP domain-containing protein); A0A482X4E6 (BZIP domain-containing protein); A0A482XF56 (BZIP domain-containing protein); A0A482XJV7 (Uncharacterized protein); A0A482XRK2 (Uncharacterized protein)
CREB phosphorylation, and cAMP response element binding: A0A482WJU9 (BZIP domain-containing protein); A0A482WUS9 (BZIP domain-containing protein); A0A482WWY7 (Non-specific serine/threonine protein kinase); A0A482XIC0 (Uncharacterized protein); A0A482XJ26 (BZIP domain-containing protein)
Anchored component of the cytoplasmic side of the plasma membrane, and Roc domain: A0A482WPD6 (Uncharacterized protein); A0A482WRS6 (Protein kinase domain-containing protein); A0A482WU34 (Protein kinase domain-containing protein); A0A482WYA0 (Protein kinase domain-containing protein); A0A482XHW8 (Uncharacterized protein); A0A482XN10 (Protein kinase domain-containing protein)
Class C/3 (Metabotropic glutamate/pheromone receptors), and Gamma interferon inducible lysosomal thiol reductase GILT: A0A482WK64 (Uncharacterized protein); A0A482WM06 (G_PROTEIN_RECEP_F3_4 domain-containing protein); A0A482WZN5 (ANF_receptor domain-containing protein); A0A482WZT0 (Uncharacterized protein); A0A482X421 (G_PROTEIN_RECEP_F3_4 domain-containing protein); A0A482X6Y4 (Uncharacterized protein); A0A482X7D2 (Uncharacterized protein); A0A482XB46 (Uncharacterized protein); A0A482XCH9 (G_PROTEIN_RECEP_F3_4 domain-containing protein); A0A482XEG9 (Mab-21 domain-containing protein); A0A482XFY2 (G_PROTEIN_RECEP_F3_4 domain-containing protein); A0A482XG91 (Uncharacterized protein); A0A482XIA9 (WH1 domain-containing protein); A0A482XJ22 (Uncharacterized protein); A0A482XJY7 (ANF_receptor domain-containing protein); A0A482XKH9 (ANF_receptor domain-containing protein); A0A482XR55 (G_PROTEIN_RECEP_F3_4 domain-containing protein); A0A482XU76 (Uncharacterized protein)
Class C/3 (Metabotropic glutamate/pheromone receptors): A0A482WK64 (Uncharacterized protein); A0A482WM06 (G_PROTEIN_RECEP_F3_4 domain-containing protein); A0A482WZN5 (ANF_receptor domain-containing protein); A0A482WZT0 (Uncharacterized protein); A0A482X421 (G_PROTEIN_RECEP_F3_4 domain-containing protein); A0A482XCH9 (G_PROTEIN_RECEP_F3_4 domain-containing protein); A0A482XFY2 (G_PROTEIN_RECEP_F3_4 domain-containing protein); A0A482XG91 (Uncharacterized protein); A0A482XIA9 (WH1 domain-containing protein); A0A482XJ22 (Uncharacterized protein); A0A482XJY7 (ANF_receptor domain-containing protein); A0A482XKH9 (ANF_receptor domain-containing protein); A0A482XR55 (G_PROTEIN_RECEP_F3_4 domain-containing protein)
G protein-coupled receptor complex, and GPCR, family 3: A0A482WM06 (G_PROTEIN_RECEP_F3_4 domain-containing protein); A0A482WZN5 (ANF_receptor domain-containing protein); A0A482WZT0 (Uncharacterized protein); A0A482XCH9 (G_PROTEIN_RECEP_F3_4 domain-containing protein); A0A482XFY2 (G_PROTEIN_RECEP_F3_4 domain-containing protein); A0A482XG91 (Uncharacterized protein); A0A482XJY7 (ANF_receptor domain-containing protein); A0A482XKH9 (ANF_receptor domain-containing protein)
